# Bacterial secretion system - Bacillus toyonensis
KEGG pathway bty03070
Organism: Bacillus toyonensis (Prokaryotes > Bacteria > Bacilli > Bacillus)
Projected from a reference pathway through KEGG orthologs, so not all of it need apply to this organism.
Class: Environmental Information Processing > Membrane transport

[Genes]
Btoyo_1650: Protein-export membrane protein SecD [K12257]
Btoyo_2797: Preprotein translocase subunit SecE [K03073]
Btoyo_2332: Preprotein translocase subunit SecG [K03075]
Btoyo_0032: Preprotein translocase secY subunit [K03076]
Btoyo_2832: Preprotein translocase secY subunit [K03076]
Btoyo_1657: Preprotein translocase subunit YajC [K03210]
Btoyo_2255: Inner membrane protein translocase component YidC, short form OxaI-like protein [K03217]
Btoyo_2686: Inner membrane protein translocase component YidC, short form OxaI-like protein [K03217]
Btoyo_2394: Protein export cytoplasm protein SecA ATPase RNA helicase [K03070; EC 7.4.2.8]
Btoyo_1084: Signal recognition particle receptor protein FtsY (alpha subunit) [K03110]
Btoyo_1082: Signal recognition particle, subunit Ffh SRP54 [K03106; EC 3.6.5.4]
Btoyo_4827: Twin-arginine translocation protein TatAd [K03116]
Btoyo_4828: Twin-arginine translocation protein TatCd [K03118]
